MapMan bin: Lipid metabolism > fatty acid biosynthesis > plastidial fatty acid synthase (ptFAS) system > enoyl-ACP reductase (ER)
Species: Hordeum vulgare
Database: MapMan bin assignment (PLAZA 5.0)
Identifier: 5.1.4.5
Parent bin: Lipid metabolism > fatty acid biosynthesis > plastidial fatty acid synthase (ptFAS) system

Genes assigned to this bin (2):
- Horvu_MOREX_7H01G495900
- Horvu_MOREX_5H01G294000
